A KEGG organism pathway
Organism: Caenorhabditis remanei (nematode) (Eukaryotes > Animals > other Ecdysozoa > Nematodes)
Projected from a reference pathway through KEGG orthologs, so not all of it need apply to this organism.

Reaction sequence 1 (genes listed for only part of it):
1) L-Lysine => N6-(L-1,3-Dicarboxypropyl)-L-lysine. N6-(L-1,3-Dicarboxypropyl)-L-lysine + NADP+ + H2O <=> L-Lysine + 2-Oxoglutarate + NADPH + H+ (R00716, EC 1.5.1.8). Catalysed by alpha-aminoadipic semialdehyde synthase: GCK72_016303.
2) N6-(L-1,3-Dicarboxypropyl)-L-lysine <=> L-2-Aminoadipate 6-semialdehyde. N6-(L-1,3-Dicarboxypropyl)-L-lysine + NAD+ + H2O <=> L-Glutamate + L-2-Aminoadipate 6-semialdehyde + NADH + H+ (R02313, EC 1.5.1.9). Catalysed by alpha-aminoadipic semialdehyde synthase: GCK72_016303.
3) L-2-Aminoadipate 6-semialdehyde => L-2-Aminoadipate. L-2-Aminoadipate 6-semialdehyde + NAD+ + H2O <=> L-2-Aminoadipate + NADH + H+ (R03102, EC 1.2.1.31). Catalysed by aldehyde dehydrogenase family 7 member A1: GCK72_010639. Alternatively: L-2-Aminoadipate 6-semialdehyde + NADP+ + H2O <=> L-2-Aminoadipate + NADPH + H+ (R03103, EC 1.2.1.31). Catalysed by aldehyde dehydrogenase family 7 member A1: GCK72_010639.
4) L-2-Aminoadipate <=> 2-Oxoadipate. Reaction R01939. No gene is listed for this step.
5) 2-Oxoadipate + Enzyme N6-(lipoyl)lysine => [Dihydrolipoyllysine-residue succinyltransferase] S-glutaryldihydrolipoyllysine. 2-Oxoadipate + Enzyme N6-(lipoyl)lysine <=> [Dihydrolipoyllysine-residue succinyltransferase] S-glutaryldihydrolipoyllysine + CO2 (R01940, EC 1.2.4.-). Catalysed by 2-oxoadipate dehydrogenase E1 component: GCK72_018219. Alternatively: 2-Oxoadipate + Thiamin diphosphate <=> 4-Carboxy-1-hydroxybutyryl-ThPP + CO2 (R13166, EC 1.2.4.-). Catalysed by 2-oxoadipate dehydrogenase E1 component: GCK72_018219. Then: 4-Carboxy-1-hydroxybutyryl-ThPP + Enzyme N6-(lipoyl)lysine <=> [Dihydrolipoyllysine-residue succinyltransferase] S-glutaryldihydrolipoyllysine + Thiamin diphosphate (R13167, EC 1.2.4.-). Catalysed by 2-oxoadipate dehydrogenase E1 component: GCK72_018219.
6) [Dihydrolipoyllysine-residue succinyltransferase] S-glutaryldihydrolipoyllysine => Glutaryl-CoA. Glutaryl-CoA + Enzyme N6-(dihydrolipoyl)lysine <=> CoA + [Dihydrolipoyllysine-residue succinyltransferase] S-glutaryldihydrolipoyllysine (R02571, EC 2.3.1.61). Catalysed by 2-oxoglutarate dehydrogenase E2 component (dihydrolipoamide succinyltransferase): GCK72_017981.
* Alternative to steps 5-6: 2-Oxoadipate => Glutaryl-CoA. 2-Oxoadipate + CoA + NAD+ <=> Glutaryl-CoA + CO2 + NADH + H+ (R01933, EC 1.2.1.-). Catalysed by dihydrolipoyl dehydrogenase: GCK72_012970; 2-oxoglutarate dehydrogenase E2 component (dihydrolipoamide succinyltransferase): GCK72_017981; 2-oxoadipate dehydrogenase E1 component: GCK72_018219.
7) New starting compound: Enzyme N6-(dihydrolipoyl)lysine => Enzyme N6-(lipoyl)lysine. Enzyme N6-(dihydrolipoyl)lysine + NAD+ <=> Enzyme N6-(lipoyl)lysine + NADH + H+ (R07618, EC 1.8.1.4). Catalysed by dihydrolipoyl dehydrogenase: GCK72_012970.
8) From the product of step 6: Glutaryl-CoA => Crotonoyl-CoA. Glutaryl-CoA + Electron-transferring flavoprotein <=> Crotonoyl-CoA + Reduced electron-transferring flavoprotein + CO2 (R02488, EC 1.3.8.6). Catalysed by glutaryl-CoA dehydrogenase: GCK72_005316.
9) Crotonoyl-CoA => (S)-3-Hydroxybutanoyl-CoA. (S)-3-Hydroxybutanoyl-CoA <=> Crotonoyl-CoA + H2O (R03026, EC 4.2.1.17). Catalysed by enoyl-CoA hydratase: GCK72_001474, GCK72_009505; enoyl-CoA hydratase / long-chain 3-hydroxyacyl-CoA dehydrogenase: GCK72_002699.
10) (S)-3-Hydroxybutanoyl-CoA <=> Acetoacetyl-CoA. (S)-3-Hydroxybutanoyl-CoA + NAD+ <=> Acetoacetyl-CoA + NADH + H+ (R01975, EC 1.1.1.35). Catalysed by 3-hydroxyacyl-CoA dehydrogenase: GCK72_014348, GCK72_014349, GCK72_023292, GCK72_018999, GCK72_009424.

Further reactions:
* Acetoacetyl-CoA => Acetyl-CoA. 2 Acetyl-CoA <=> CoA + Acetoacetyl-CoA (R00238, EC 2.3.1.9). Catalysed by acetyl-CoA C-acetyltransferase: GCK72_006417.
* L-Pipecolate => (S)-2,3,4,5-Tetrahydropyridine-2-carboxylate. L-Pipecolate + Oxygen <=> (S)-2,3,4,5-Tetrahydropyridine-2-carboxylate + Hydrogen peroxide (R02204, EC 1.5.3.7). Catalysed by sarcosine oxidase / L-pipecolate oxidase: GCK72_024594.
* Protein lysine => Procollagen 5-hydroxy-L-lysine. Protein lysine + 2-Oxoglutarate + Oxygen <=> Procollagen 5-hydroxy-L-lysine + Succinate + CO2 (R03376, EC 1.14.11.4). Catalysed by procollagen-lysine,2-oxoglutarate 5-dioxygenase, invertebrate: GCK72_005152.
* Procollagen 5-hydroxy-L-lysine => 5-(D-Galactosyloxy)-L-lysine-procollagen. UDP-alpha-D-galactose + Procollagen 5-hydroxy-L-lysine <=> UDP + 5-(D-Galactosyloxy)-L-lysine-procollagen (R03380, EC 2.4.1.50). Catalysed by collagen beta-1,O-galactosyltransferase: GCK72_010465.
* Protein lysine => Protein N6-methyl-L-lysine. Protein lysine + S-Adenosyl-L-methionine <=> Protein N6-methyl-L-lysine + S-Adenosyl-L-homocysteine (R03875, EC 2.1.1.354, 2.1.1.356, 2.1.1.357, 2.1.1.361). Catalysed by [histone H3]-lysine4 N-trimethyltransferase MLL3: GCK72_010339; [histone H3]-lysine4 N-trimethyltransferase SETD1: GCK72_009980; [histone H4]-lysine20 N-methyltransferase SETD8: GCK72_023057, GCK72_010704; [histone H3]-lysine27 N-trimethyltransferase EZH2: GCK72_025986, GCK72_004674; [histone H3]-lysine36 N-dimethyltransferase SETMAR: GCK72_016338.
* Protein N6-methyl-L-lysine => Protein N6,N6-dimethyl-L-lysine. S-Adenosyl-L-methionine + Protein N6-methyl-L-lysine <=> S-Adenosyl-L-homocysteine + Protein N6,N6-dimethyl-L-lysine (R04866, EC 2.1.1.354, 2.1.1.356, 2.1.1.357, 2.1.1.362). Catalysed by [histone H3]-lysine4 N-trimethyltransferase MLL3: GCK72_010339; [histone H3]-lysine4 N-trimethyltransferase SETD1: GCK72_009980; [histone H4]-N-methyl-L-lysine20 N-methyltransferase: GCK72_006228; [histone H3]-lysine27 N-trimethyltransferase EZH2: GCK72_025986, GCK72_004674; [histone H3]-lysine36 N-dimethyltransferase SETMAR: GCK72_016338.
* Protein N6,N6-dimethyl-L-lysine => Protein N6,N6,N6-trimethyl-L-lysine. S-Adenosyl-L-methionine + Protein N6,N6-dimethyl-L-lysine <=> S-Adenosyl-L-homocysteine + Protein N6,N6,N6-trimethyl-L-lysine (R04867, EC 2.1.1.354, 2.1.1.356, 2.1.1.366). Catalysed by [histone H3]-lysine4 N-trimethyltransferase MLL3: GCK72_010339; [histone H3]-N6,N6-dimethyl-lysine9 N-methyltransferase: GCK72_010167; [histone H3]-lysine4 N-trimethyltransferase SETD1: GCK72_009980; [histone H3]-lysine27 N-trimethyltransferase EZH2: GCK72_025986, GCK72_004674.
* 4-Trimethylammoniobutanal => 4-Trimethylammoniobutanoate. 4-Trimethylammoniobutanal + NAD+ + H2O <=> 4-Trimethylammoniobutanoate + NADH + H+ (R03283, EC 1.2.1.3, 1.2.1.47). Catalysed by aldehyde dehydrogenase (NAD+): GCK72_008304, GCK72_017922; aldehyde dehydrogenase family 9 member A1: GCK72_011875, GCK72_009036; aldehyde dehydrogenase family 7 member A1: GCK72_010639.
* 4-Trimethylammoniobutanoate => Carnitine. 4-Trimethylammoniobutanoate + 2-Oxoglutarate + Oxygen <=> Carnitine + Succinate + CO2 (R02397, EC 1.14.11.1). Catalysed by gamma-butyrobetaine dioxygenase: GCK72_004971, GCK72_005477.

Name of this pathway: Lysine degradation - Caenorhabditis remanei (nematode)
KEGG pathway crq00310
Class: Metabolism > Amino acid metabolism
